UMP biosynthesis via de novo pathway in Enemella dayhoffiae

Class: Pyrimidine metabolism. Proteins placed by automatic annotation (unreviewed entries).

Sub-pathway: (S)-dihydroorotate from bicarbonate
Step 1 of 3: carbamoyl-phosphate synthase (glutamine-hydrolyzing) (EC 6.3.5.5); glutaminase (EC 3.5.1.2). Genes: carA (CGZ93_04020, A0A255H920)
  hydrogencarbonate + L-glutamine + 2 ATP + H2O = carbamoyl phosphate + L-glutamate + 2 ADP + phosphate + 2 H(+) [RHEA:18633]
  L-glutamine + H2O = L-glutamate + NH4(+) [RHEA:15889]
Step 1 of 3: carbamoyl-phosphate synthase (glutamine-hydrolyzing) (EC 6.3.5.5); carbamoyl-phosphate synthase (ammonia) (EC 6.3.4.16). Genes: carB (CGZ93_04015, A0A255H9N6)
  hydrogencarbonate + L-glutamine + 2 ATP + H2O = carbamoyl phosphate + L-glutamate + 2 ADP + phosphate + 2 H(+) [RHEA:18633]
  hydrogencarbonate + NH4(+) + 2 ATP = carbamoyl phosphate + 2 ADP + phosphate + 2 H(+) [RHEA:18029]
Step 2 of 3: aspartate carbamoyltransferase (EC 2.1.3.2). Genes: pyrB (CGZ93_12040, A0A255GZ75)
  carbamoyl phosphate + L-aspartate = N-carbamoyl-L-aspartate + phosphate + H(+) [RHEA:20013]
Step 3 of 3: dihydroorotase (EC 3.5.2.3). Genes: pyrC (CGZ93_12035, A0A255H0P6)
  (S)-dihydroorotate + H2O = N-carbamoyl-L-aspartate + H(+) [RHEA:24296]

Sub-pathway: orotate from (S)-dihydroorotate (quinone route)
Step 1 of 1: dihydroorotate dehydrogenase (quinone) (EC 1.3.5.2). Genes: pyrD (CGZ93_04010, A0A255HAF7)
  (S)-dihydroorotate + a quinone = orotate + a quinol [RHEA:30187]

Sub-pathway: UMP from orotate
Step 1 of 2: orotate phosphoribosyltransferase (EC 2.4.2.10). Genes: pyrE (CGZ93_05830, A0A255H797), pyrE (CGZ93_03965, A0A255H9R2)
  orotidine 5'-phosphate + diphosphate = orotate + 5-phospho-alpha-D-ribose 1-diphosphate [RHEA:10380]
Step 2 of 2: orotidine-5'-phosphate decarboxylase (EC 4.1.1.23). Genes: pyrF (CGZ93_04005, A0A255H9M3)
  orotidine 5'-phosphate + H(+) = UMP + CO2 [RHEA:11596]
